One subsystem of Gut microbiome atlas model msp_0173, a genome-scale metabolic model of Christensenellaceae bacterium Phil1 & [Clostridium] sp. CAG:226 (metagenomic species pangenome msp_0173): 10 reactions.
The model file names no subsystems; reactions are grouped by the subsystem or pathway that their identifiers have in BiGG, VMH, KEGG or MetaCyc, so a group may be only a fragment of its pathway.

- UDP-glucose <-> UDP-galactose in the cytosol. UDPglucose 4-epimerase (EC 5.1.3.2), no gene assigned.
- UDP-glucose + D-Galactose 1-phosphate <-> UDP-galactose + Glucose-1-phosphate in the cytosol. UDPglucose:alpha-D-galactose-1-phosphate uridylyltransferase (EC 2.7.7.12), no gene assigned.
- H2O + Sucrose -> D-Glucose + D-Fructose in the cytosol. alpha-D-Glucoside glucohydrolase (EC 3.2.1.20, 3.2.1.26, 3.2.1.48), no gene assigned.
- ATP + Galactose -> ADP + D-Galactose 1-phosphate in the cytosol. ATP:D-galactose 1-phosphotransferase (EC 2.7.1.6), no gene assigned.
- ATP + D-Tagatose 6-phosphate -> ADP + D-Tagatose 1,6-biphosphate in the cytosol. ATP:D-tagatose-6-phosphate 1-phosphotransferase (EC 2.7.1.11, 2.7.1.144, 2.7.1.145, 2.7.1.56), no gene assigned.
- D-Tagatose 1,6-biphosphate <-> Glycerone-phosphate + Glyceraldehyde3-phosphate in the cytosol. D-Tagatose 1,6-bisphosphate triosephosphate lyase (EC 4.1.2.40), no gene assigned.
- ITP + D-Tagatose 6-phosphate <-> IDP + D-Tagatose 1,6-biphosphate in the cytosol. ITP:D-Tagatose 6-phosphate 1-phosphotransferase (EC 2.7.1.11), no gene assigned.
- CTP + D-Tagatose 6-phosphate -> CDP + D-Tagatose 1,6-biphosphate in the cytosol. CTP:D-Tagatose 6-phosphate 1-phosphotransferase (EC 2.7.1.11), no gene assigned.
- UTP + D-Tagatose 6-phosphate -> UDP + D-Tagatose 1,6-biphosphate in the cytosol. UTP:D-Tagatose 6-phosphate 1-phosphotransferase (EC 2.7.1.11), no gene assigned.
- H+ + D-Chondrosamine + Protein N-pros-phosphohistidine -> D-Galactosamine 6-phosphate + Protein histidine in the cytosol. Protein-N(pai)-phosphohistidine:D-Galactosamine (EC 2.7.1.69), no gene assigned.

Subsystem: Galactose metabolism